Organism: Zoysia pacifica
Source: PlantRegMap
Method: promoter motif matches that lie in conserved elements or pass the FunTFBS conservation filter

Targets with a functional binding site (FunTFBS) (14):
Zpz_sc00241.1.g00390.1.sm.mk, Zpz_sc00371.1.g00410.1.sm.mkhc, Zpz_sc01516.1.g00240.1.sm.mk, Zpz_sc00210.1.g00470.1.am.mk, Zpz_sc00493.1.g00080.1.am.mk, Zpz_sc00371.1.g00420.1.sm.mk, Zpz_sc00483.1.g00460.1.am.mk, Zpz_sc00001.1.g03090.1.am.mk, Zpz_sc00019.1.g00390.1.am.mk, Zpz_sc00040.1.g00510.1.am.mk, Zpz_sc01486.1.g00040.1.am.mk, Zpz_sc00541.1.g00130.1.sm.mk, Zpz_sc02772.1.g00010.1.sm.mkhc, Zpz_sc00013.1.g01310.1.sm.mk

Targets with a motif in a conserved element (59):
Zpz_sc00011.1.g00830.1.am.mkhc, Zpz_sc00040.1.g00450.1.am.mk, Zpz_sc00077.1.g00170.1.sm.mk, Zpz_sc00104.1.g00120.1.am.mk, Zpz_sc00109.1.g00210.1.am.mk, Zpz_sc00110.1.g00080.1.am.mkhc, Zpz_sc00113.1.g00050.1.am.mk, Zpz_sc00125.1.g00090.1.es.mkhc, Zpz_sc00158.1.g00530.1.sm.mkhc, Zpz_sc00171.1.g00250.1.sm.mk, Zpz_sc00189.1.g00200.1.am.mk, Zpz_sc00208.1.g00010.1.am.mk, Zpz_sc00279.1.g00040.1.sm.mkhc, Zpz_sc00361.1.g00100.1.am.mk, Zpz_sc00410.1.g00330.1.am.mk, Zpz_sc00420.1.g00100.1.sm.mk, Zpz_sc00470.1.g00370.1.am.mk, Zpz_sc00475.1.g00010.1.am.mk, Zpz_sc00569.1.g00220.1.am.mkhc, Zpz_sc00585.1.g00390.1.am.mk, Zpz_sc00592.1.g00160.1.es.mkhc, Zpz_sc00592.1.g00180.1.sm.mk, Zpz_sc00645.1.g00020.1.am.mk, Zpz_sc00653.1.g00180.1.am.mkhc, Zpz_sc00655.1.g00010.1.sm.mk,
Zpz_sc00693.1.g00030.1.am.mk, Zpz_sc00719.1.g00120.1.am.mk, Zpz_sc00725.1.g00260.1.am.mk, Zpz_sc00739.1.g00150.1.es.mkhc, Zpz_sc00774.1.g00050.1.am.mkhc, Zpz_sc00845.1.g00230.1.sm.mk, Zpz_sc00968.1.g00020.1.es.mkhc, Zpz_sc00982.1.g00130.1.am.mk, Zpz_sc00982.1.g00140.1.sm.mk, Zpz_sc00998.1.g00020.1.am.mk, Zpz_sc01028.1.g00070.1.am.mk, Zpz_sc01042.1.g00280.1.am.mk, Zpz_sc01160.1.g00220.1.am.mk, Zpz_sc01296.1.g00240.1.es.mkhc, Zpz_sc01331.1.g00170.1.am.mk, Zpz_sc01401.1.g00120.1.am.mk, Zpz_sc01401.1.g00130.1.sm.mkhc, Zpz_sc01674.1.g00030.1.am.mk, Zpz_sc01733.1.g00130.1.es.mkhc, Zpz_sc01793.1.g00120.1.am.mk, Zpz_sc01874.1.g00030.1.am.mk, Zpz_sc02183.1.g00110.1.am.mk, Zpz_sc02183.1.g00140.1.am.mk, Zpz_sc02202.1.g00070.1.am.mk, Zpz_sc02207.1.g00010.1.sm.mk,
Zpz_sc02346.1.g00030.1.am.mk, Zpz_sc02523.1.g00030.1.am.mk, Zpz_sc03187.1.g00070.1.am.mkhc, Zpz_sc03187.1.g00080.1.am.mk, Zpz_sc03414.1.g00030.1.sm.mk, Zpz_sc03430.1.g00010.1.sm.mkhc, Zpz_sc03840.1.g00010.1.am.mk, Zpz_sc04075.1.g00010.1.am.mk, Zpz_sc04078.1.g00020.1.am.mk

Regulon: Zpz_sc02368.1.g00080.1.am.mk targets
